Polypeptide chain elongation in Gordonia phthalatica

Class: Protein biosynthesis. Proteins placed by automatic annotation (unreviewed entries).

Other members. Genes: efp (ACH46_09820, A0A0N9N350)
